Organism: Thalassospira xianhensis MCCC 1A02616. Proteins placed by automatic annotation (unreviewed entries).

Sub-pathway: biotin from 7,8-diaminononanoate
Step 2 of 2: biotin synthase (EC 2.8.1.6). Genes: bioB (TH5_04855, A0A367UI06)
  (4R,5S)-dethiobiotin + (sulfur carrier)-SH + 2 reduced [2Fe-2S]-[ferredoxin] + 2 S-adenosyl-L-methionine = (sulfur carrier)-H + biotin + 2 5'-deoxyadenosine + 2 L-methionine + 2 oxidized [2Fe-2S]-[ferredoxin] [RHEA:22060]

Pathway: biotin biosynthesis (cofactor biosynthesis) in Thalassospira xianhensis MCCC 1A02616.
